L-serine biosynthesis in Marvinbryantia formatexigens DSM 14469

Class: Amino-acid biosynthesis. Proteins placed by automatic annotation (unreviewed entries).

Sub-pathway: L-serine from 3-phospho-D-glycerate
Step 1 of 3: phosphoglycerate dehydrogenase (EC 1.1.1.95); 2-oxoglutarate reductase (EC 1.1.1.399). Genes: pdxB (BRYFOR_07082, C6LEN2)
  (2R)-3-phosphoglycerate + NAD(+) = 3-phosphooxypyruvate + NADH + H(+) [RHEA:12641]
  (R)-2-hydroxyglutarate + NAD(+) = 2-oxoglutarate + NADH + H(+) [RHEA:49612]
Step 2 of 3: phosphoserine transaminase (EC 2.6.1.52). Genes: serC (BRYFOR_07081, C6LEN1)
  O-phospho-L-serine + 2-oxoglutarate = 3-phosphooxypyruvate + L-glutamate [RHEA:14329]
  4-(phosphooxy)-L-threonine + 2-oxoglutarate = (R)-3-hydroxy-2-oxo-4-phosphooxybutanoate + L-glutamate [RHEA:16573]
